Succinyl-CoA degradation in Talaromyces atroroseus

Class: Ketone metabolism. Proteins placed by automatic annotation (unreviewed entries).

Sub-pathway: acetoacetyl-CoA from succinyl-CoA
Step 1 of 1: 3-oxoacid CoA-transferase (EC 2.8.3.5). Genes: UA08_05395 (A0A225AUR1)
  a 3-oxo acid + succinyl-CoA = a 3-oxoacyl-CoA + succinate [RHEA:24564]
